Organism: Sphingomonas dokdonensis. Proteins placed by automatic annotation (unreviewed entries).

Sub-pathway: CDP-diacylglycerol from sn-glycerol 3-phosphate
Step 3 of 3: phosphatidate cytidylyltransferase (EC 2.7.7.41). Genes: cdsA (SPDO_09260, A0A245ZWA7)
  a 1,2-diacyl-sn-glycero-3-phosphate + CTP + H(+) = a CDP-1,2-diacyl-sn-glycerol + diphosphate [RHEA:16229]

Pathway: CDP-diacylglycerol biosynthesis (phospholipid metabolism) in Sphingomonas dokdonensis.
